Organism: Gossypium hirsutum. Proteins placed by automatic annotation (unreviewed entries).

Sub-pathway: alpha-D-mannose 1-phosphate from D-fructose 6-phosphate
Step 1 of 2: mannose-6-phosphate isomerase (EC 5.3.1.8). Genes: LOC107912733 (A0A1U8K1U8), LOC107916682 (A0A1U8KGB1), LOC107935810 (A0A1U8MAQ2)
  D-mannose 6-phosphate = D-fructose 6-phosphate [RHEA:12356]
Step 2 of 2: phosphomannomutase (EC 5.4.2.8). Genes: LOC107900900 (A0A1U8J0P9), LOC107929190 (A0A1U8LS58), LOC107934308 (A0A1U8M5Z2), LOC107945654 (A0A1U8NB84)
  alpha-D-mannose 1-phosphate = D-mannose 6-phosphate [RHEA:11140]

Not placed at a step:
Other members. Genes: LOC107899333 (A0A1U8IVT4), LOC107948916 (A0A1U8NMD2)

Pathway: GDP-alpha-D-mannose biosynthesis (nucleotide-sugar biosynthesis) in Gossypium hirsutum.
